Phosphatidylcholine biosynthesis in Camponotus floridanus

Class: Phospholipid metabolism. Proteins placed by automatic annotation (unreviewed entries).

Other members. Genes: EAG_13417 (E2A246)
